MapMan bin: Protein biosynthesis > ribosome biogenesis > small ribosomal subunit (SSU) > SSU proteome > component RPS30
Species: Triticum turgidum
Database: MapMan bin assignment (PLAZA 5.0)
Identifier: 17.1.3.1.32
Parent bin: Protein biosynthesis > ribosome biogenesis > small ribosomal subunit (SSU) > SSU proteome

Genes assigned to this bin (1):
- TRITD7Bv1G012910
